Organism: Hymenobacter actinosclerus. Proteins placed by automatic annotation (unreviewed entries).

Sub-pathway: dimethylallyl diphosphate from (2E)-4-hydroxy-3-methylbutenyl diphosphate
Step 1 of 1: 4-hydroxy-3-methylbut-2-enyl diphosphate reductase (EC 1.17.7.4). Genes: ispH (SAMN04487998_0605, A0A1I0A6P1)
  isopentenyl diphosphate + 2 oxidized [2Fe-2S]-[ferredoxin] + H2O = (2E)-4-hydroxy-3-methylbut-2-enyl diphosphate + 2 reduced [2Fe-2S]-[ferredoxin] + 2 H(+) [RHEA:24488]
  dimethylallyl diphosphate + 2 oxidized [2Fe-2S]-[ferredoxin] + H2O = (2E)-4-hydroxy-3-methylbut-2-enyl diphosphate + 2 reduced [2Fe-2S]-[ferredoxin] + 2 H(+) [RHEA:24825]

Pathway: dimethylallyl diphosphate biosynthesis (isoprenoid biosynthesis) in Hymenobacter actinosclerus.
